One subsystem of ecModel_batch_curated (Yeast-Species-GEMs, ec_Naumovozyma_castellii_GEM), a genome-scale metabolic model of Naumovozyma castellii: 185 reactions and 18 genes (part 2 of 2).

97. PI 4-P 5-kinase (1-16:1, 2-16:1), cell envelope, EC 2.7.1.68
   ATP + 1-phosphatidyl-1D-myo-inositol 4-phosphate (1-16:1, 2-16:1) -> H+ + ADP + 1-phosphatidyl-1D-myo-inositol 4,5-bisphosphate (1-16:1, 2-16:1)  (cell envelope)
   Genes: G0VBQ0_NAUCC

98. PI 4,5-P2 phosphatase (1-16:1, 2-16:1), cell envelope, EC 3.1.3.-, 3.1.3.36
   1-phosphatidyl-1D-myo-inositol 4,5-bisphosphate (1-16:1, 2-16:1) + H2O -> 1-phosphatidyl-1D-myo-inositol 4-phosphate (1-16:1, 2-16:1) + phosphate  (cell envelope)
   Genes: NCAS0G02600 or G0V8S1_NAUCC

99. PI 4-P phosphatase (1-16:1, 2-16:1), cell envelope, EC 3.1.3.-, 3.1.3.36
   1-phosphatidyl-1D-myo-inositol 4-phosphate (1-16:1, 2-16:1) + H2O -> 1-phosphatidyl-1D-myo-inositol (1-16:1, 2-16:1) + phosphate  (cell envelope)
   Genes: NCAS0G02600 or G0V8S1_NAUCC

100. PI 3,5-P2 phosphatase (1-18:0, 2-16:1), cell envelope, EC 3.1.3.-, 3.1.3.36
   H2O + 1-phosphatidyl-1D-myo-inositol 3,5-bisphosphate (1-18:0, 2-16:1) -> phosphate + 1-phosphatidyl-1D-myo-inositol 3-phosphate (1-18:0, 2-16:1)  (cell envelope)
   Genes: NCAS0G02600 or G0V8S1_NAUCC

101. PI 3-P phosphatase (1-18:0, 2-16:1), cell envelope, EC 3.1.3.-, 3.1.3.36
   H2O + 1-phosphatidyl-1D-myo-inositol 3-phosphate (1-18:0, 2-16:1) -> 1-phosphatidyl-1D-myo-inositol (1-18:0, 2-16:1) + phosphate  (cell envelope)
   Genes: NCAS0G02600 or G0V8S1_NAUCC

102. phosphatidylinositol 4-kinase (1-18:0, 2-16:1), cell envelope, EC 2.7.1.67
   ATP + 1-phosphatidyl-1D-myo-inositol (1-18:0, 2-16:1) -> H+ + ADP + 1-phosphatidyl-1D-myo-inositol 4-phosphate (1-18:0, 2-16:1)  (cell envelope)
   Genes: G0V7R2_NAUCC or G0V6Q5_NAUCC

103. PI 4-P 5-kinase (1-18:0, 2-16:1), cell envelope, EC 2.7.1.68
   ATP + 1-phosphatidyl-1D-myo-inositol 4-phosphate (1-18:0, 2-16:1) -> H+ + ADP + 1-phosphatidyl-1D-myo-inositol 4,5-bisphosphate (1-18:0, 2-16:1)  (cell envelope)
   Genes: G0VBQ0_NAUCC

104. PI 4,5-P2 phosphatase (1-18:0, 2-16:1), cell envelope, EC 3.1.3.-, 3.1.3.36
   1-phosphatidyl-1D-myo-inositol 4,5-bisphosphate (1-18:0, 2-16:1) + H2O -> 1-phosphatidyl-1D-myo-inositol 4-phosphate (1-18:0, 2-16:1) + phosphate  (cell envelope)
   Genes: NCAS0G02600 or G0V8S1_NAUCC

105. PI 4-P phosphatase (1-18:0, 2-16:1), cell envelope, EC 3.1.3.-, 3.1.3.36
   1-phosphatidyl-1D-myo-inositol 4-phosphate (1-18:0, 2-16:1) + H2O -> 1-phosphatidyl-1D-myo-inositol (1-18:0, 2-16:1) + phosphate  (cell envelope)
   Genes: NCAS0G02600 or G0V8S1_NAUCC

106. PI 3,5-P2 phosphatase (1-18:1, 2-16:1), cell envelope, EC 3.1.3.-, 3.1.3.36
   H2O + 1-phosphatidyl-1D-myo-inositol 3,5-bisphosphate (1-18:1, 2-16:1) -> phosphate + 1-phosphatidyl-1D-myo-inositol 3-phosphate (1-18:1, 2-16:1)  (cell envelope)
   Genes: NCAS0G02600 or G0V8S1_NAUCC

107. PI 3-P phosphatase (1-18:1, 2-16:1), cell envelope, EC 3.1.3.-, 3.1.3.36
   H2O + 1-phosphatidyl-1D-myo-inositol 3-phosphate (1-18:1, 2-16:1) -> 1-phosphatidyl-1D-myo-inositol (1-18:1, 2-16:1) + phosphate  (cell envelope)
   Genes: NCAS0G02600 or G0V8S1_NAUCC

108. phosphatidylinositol 4-kinase (1-18:1, 2-16:1), cell envelope, EC 2.7.1.67
   ATP + 1-phosphatidyl-1D-myo-inositol (1-18:1, 2-16:1) -> H+ + ADP + 1-phosphatidyl-1D-myo-inositol 4-phosphate (1-18:1, 2-16:1)  (cell envelope)
   Genes: G0V7R2_NAUCC or G0V6Q5_NAUCC

109. PI 4-P 5-kinase (1-18:1, 2-16:1), cell envelope, EC 2.7.1.68
   ATP + 1-phosphatidyl-1D-myo-inositol 4-phosphate (1-18:1, 2-16:1) -> H+ + ADP + 1-phosphatidyl-1D-myo-inositol 4,5-bisphosphate (1-18:1, 2-16:1)  (cell envelope)
   Genes: G0VBQ0_NAUCC

110. PI 4,5-P2 phosphatase (1-18:1, 2-16:1), cell envelope, EC 3.1.3.-, 3.1.3.36
   1-phosphatidyl-1D-myo-inositol 4,5-bisphosphate (1-18:1, 2-16:1) + H2O -> 1-phosphatidyl-1D-myo-inositol 4-phosphate (1-18:1, 2-16:1) + phosphate  (cell envelope)
   Genes: NCAS0G02600 or G0V8S1_NAUCC

111. PI 4-P phosphatase (1-18:1, 2-16:1), cell envelope, EC 3.1.3.-, 3.1.3.36
   1-phosphatidyl-1D-myo-inositol 4-phosphate (1-18:1, 2-16:1) + H2O -> 1-phosphatidyl-1D-myo-inositol (1-18:1, 2-16:1) + phosphate  (cell envelope)
   Genes: NCAS0G02600 or G0V8S1_NAUCC

112. PI 3,5-P2 phosphatase (1-16:0, 2-18:1), cell envelope, EC 3.1.3.-, 3.1.3.36
   H2O + 1-phosphatidyl-1D-myo-inositol 3,5-bisphosphate (1-16:0, 2-18:1) -> phosphate + 1-phosphatidyl-1D-myo-inositol 3-phosphate (1-16:0, 2-18:1)  (cell envelope)
   Genes: NCAS0G02600 or G0V8S1_NAUCC

113. PI 3-P phosphatase (1-16:0, 2-18:1), cell envelope, EC 3.1.3.-, 3.1.3.36
   H2O + 1-phosphatidyl-1D-myo-inositol 3-phosphate (1-16:0, 2-18:1) -> 1-phosphatidyl-1D-myo-inositol (1-16:0, 2-18:1) + phosphate  (cell envelope)
   Genes: NCAS0G02600 or G0V8S1_NAUCC

114. phosphatidylinositol 4-kinase (1-16:0, 2-18:1), cell envelope, EC 2.7.1.67
   ATP + 1-phosphatidyl-1D-myo-inositol (1-16:0, 2-18:1) -> H+ + ADP + 1-phosphatidyl-1D-myo-inositol 4-phosphate (1-16:0, 2-18:1)  (cell envelope)
   Genes: G0V7R2_NAUCC or G0V6Q5_NAUCC

115. PI 4-P 5-kinase (1-16:0, 2-18:1), cell envelope, EC 2.7.1.68
   ATP + 1-phosphatidyl-1D-myo-inositol 4-phosphate (1-16:0, 2-18:1) -> H+ + ADP + 1-phosphatidyl-1D-myo-inositol 4,5-bisphosphate (1-16:0, 2-18:1)  (cell envelope)
   Genes: G0VBQ0_NAUCC

116. PI 4,5-P2 phosphatase (1-16:0, 2-18:1), cell envelope, EC 3.1.3.-, 3.1.3.36
   1-phosphatidyl-1D-myo-inositol 4,5-bisphosphate (1-16:0, 2-18:1) + H2O -> 1-phosphatidyl-1D-myo-inositol 4-phosphate (1-16:0, 2-18:1) + phosphate  (cell envelope)
   Genes: NCAS0G02600 or G0V8S1_NAUCC

117. PI 4-P phosphatase (1-16:0, 2-18:1), cell envelope, EC 3.1.3.-, 3.1.3.36
   1-phosphatidyl-1D-myo-inositol 4-phosphate (1-16:0, 2-18:1) + H2O -> 1-phosphatidyl-1D-myo-inositol (1-16:0, 2-18:1) + phosphate  (cell envelope)
   Genes: NCAS0G02600 or G0V8S1_NAUCC

118. PI 3,5-P2 phosphatase (1-16:1, 2-18:1), cell envelope, EC 3.1.3.-, 3.1.3.36
   H2O + 1-phosphatidyl-1D-myo-inositol 3,5-bisphosphate (1-16:1, 2-18:1) -> phosphate + 1-phosphatidyl-1D-myo-inositol 3-phosphate (1-16:1, 2-18:1)  (cell envelope)
   Genes: NCAS0G02600 or G0V8S1_NAUCC

119. PI 3-P phosphatase (1-16:1, 2-18:1), cell envelope, EC 3.1.3.-, 3.1.3.36
   H2O + 1-phosphatidyl-1D-myo-inositol 3-phosphate (1-16:1, 2-18:1) -> 1-phosphatidyl-1D-myo-inositol (1-16:1, 2-18:1) + phosphate  (cell envelope)
   Genes: NCAS0G02600 or G0V8S1_NAUCC

120. phosphatidylinositol 4-kinase (1-16:1, 2-18:1), cell envelope, EC 2.7.1.67
   ATP + 1-phosphatidyl-1D-myo-inositol (1-16:1, 2-18:1) -> H+ + ADP + 1-phosphatidyl-1D-myo-inositol 4-phosphate (1-16:1, 2-18:1)  (cell envelope)
   Genes: G0V7R2_NAUCC or G0V6Q5_NAUCC

121. PI 4-P 5-kinase (1-16:1, 2-18:1), cell envelope, EC 2.7.1.68
   ATP + 1-phosphatidyl-1D-myo-inositol 4-phosphate (1-16:1, 2-18:1) -> H+ + ADP + 1-phosphatidyl-1D-myo-inositol 4,5-bisphosphate (1-16:1, 2-18:1)  (cell envelope)
   Genes: G0VBQ0_NAUCC

122. PI 4,5-P2 phosphatase (1-16:1, 2-18:1), cell envelope, EC 3.1.3.-, 3.1.3.36
   1-phosphatidyl-1D-myo-inositol 4,5-bisphosphate (1-16:1, 2-18:1) + H2O -> 1-phosphatidyl-1D-myo-inositol 4-phosphate (1-16:1, 2-18:1) + phosphate  (cell envelope)
   Genes: NCAS0G02600 or G0V8S1_NAUCC

123. PI 4-P phosphatase (1-16:1, 2-18:1), cell envelope, EC 3.1.3.-, 3.1.3.36
   1-phosphatidyl-1D-myo-inositol 4-phosphate (1-16:1, 2-18:1) + H2O -> 1-phosphatidyl-1D-myo-inositol (1-16:1, 2-18:1) + phosphate  (cell envelope)
   Genes: NCAS0G02600 or G0V8S1_NAUCC

124. PI 3,5-P2 phosphatase (1-18:0, 2-18:1), cell envelope, EC 3.1.3.-, 3.1.3.36
   H2O + 1-phosphatidyl-1D-myo-inositol 3,5-bisphosphate (1-18:0, 2-18:1) -> phosphate + 1-phosphatidyl-1D-myo-inositol 3-phosphate (1-18:0, 2-18:1)  (cell envelope)
   Genes: NCAS0G02600 or G0V8S1_NAUCC

125. PI 3-P phosphatase (1-18:0, 2-18:1), cell envelope, EC 3.1.3.-, 3.1.3.36
   H2O + 1-phosphatidyl-1D-myo-inositol 3-phosphate (1-18:0, 2-18:1) -> 1-phosphatidyl-1D-myo-inositol (1-18:0, 2-18:1) + phosphate  (cell envelope)
   Genes: NCAS0G02600 or G0V8S1_NAUCC

126. phosphatidylinositol 4-kinase (1-18:0, 2-18:1), cell envelope, EC 2.7.1.67
   ATP + 1-phosphatidyl-1D-myo-inositol (1-18:0, 2-18:1) -> H+ + ADP + 1-phosphatidyl-1D-myo-inositol 4-phosphate (1-18:0, 2-18:1)  (cell envelope)
   Genes: G0V7R2_NAUCC or G0V6Q5_NAUCC

127. PI 4-P 5-kinase (1-18:0, 2-18:1), cell envelope, EC 2.7.1.68
   ATP + 1-phosphatidyl-1D-myo-inositol 4-phosphate (1-18:0, 2-18:1) -> H+ + ADP + 1-phosphatidyl-1D-myo-inositol 4,5-bisphosphate (1-18:0, 2-18:1)  (cell envelope)
   Genes: G0VBQ0_NAUCC

128. PI 4,5-P2 phosphatase (1-18:0, 2-18:1), cell envelope, EC 3.1.3.-, 3.1.3.36
   1-phosphatidyl-1D-myo-inositol 4,5-bisphosphate (1-18:0, 2-18:1) + H2O -> 1-phosphatidyl-1D-myo-inositol 4-phosphate (1-18:0, 2-18:1) + phosphate  (cell envelope)
   Genes: NCAS0G02600 or G0V8S1_NAUCC

129. PI 4-P phosphatase (1-18:0, 2-18:1), cell envelope, EC 3.1.3.-, 3.1.3.36
   1-phosphatidyl-1D-myo-inositol 4-phosphate (1-18:0, 2-18:1) + H2O -> 1-phosphatidyl-1D-myo-inositol (1-18:0, 2-18:1) + phosphate  (cell envelope)
   Genes: NCAS0G02600 or G0V8S1_NAUCC

130. PI 3,5-P2 phosphatase (1-18:1, 2-18:1), cell envelope, EC 3.1.3.-, 3.1.3.36
   H2O + 1-phosphatidyl-1D-myo-inositol 3,5-bisphosphate (1-18:1, 2-18:1) -> phosphate + 1-phosphatidyl-1D-myo-inositol 3-phosphate (1-18:1, 2-18:1)  (cell envelope)
   Genes: NCAS0G02600 or G0V8S1_NAUCC

131. PI 3-P phosphatase (1-18:1, 2-18:1), cell envelope, EC 3.1.3.-, 3.1.3.36
   H2O + 1-phosphatidyl-1D-myo-inositol 3-phosphate (1-18:1, 2-18:1) -> 1-phosphatidyl-1D-myo-inositol (1-18:1, 2-18:1) + phosphate  (cell envelope)
   Genes: NCAS0G02600 or G0V8S1_NAUCC

132. phosphatidylinositol 4-kinase (1-18:1, 2-18:1), cell envelope, EC 2.7.1.67
   ATP + 1-phosphatidyl-1D-myo-inositol (1-18:1, 2-18:1) -> H+ + ADP + 1-phosphatidyl-1D-myo-inositol 4-phosphate (1-18:1, 2-18:1)  (cell envelope)
   Genes: G0V7R2_NAUCC or G0V6Q5_NAUCC

133. PI 4-P 5-kinase (1-18:1, 2-18:1), cell envelope, EC 2.7.1.68
   ATP + 1-phosphatidyl-1D-myo-inositol 4-phosphate (1-18:1, 2-18:1) -> H+ + ADP + 1-phosphatidyl-1D-myo-inositol 4,5-bisphosphate (1-18:1, 2-18:1)  (cell envelope)
   Genes: G0VBQ0_NAUCC

134. PI 4,5-P2 phosphatase (1-18:1, 2-18:1), cell envelope, EC 3.1.3.-, 3.1.3.36
   1-phosphatidyl-1D-myo-inositol 4,5-bisphosphate (1-18:1, 2-18:1) + H2O -> 1-phosphatidyl-1D-myo-inositol 4-phosphate (1-18:1, 2-18:1) + phosphate  (cell envelope)
   Genes: NCAS0G02600 or G0V8S1_NAUCC

135. PI 4-P phosphatase (1-18:1, 2-18:1), cell envelope, EC 3.1.3.-, 3.1.3.36
   1-phosphatidyl-1D-myo-inositol 4-phosphate (1-18:1, 2-18:1) + H2O -> 1-phosphatidyl-1D-myo-inositol (1-18:1, 2-18:1) + phosphate  (cell envelope)
   Genes: NCAS0G02600 or G0V8S1_NAUCC

136. PI 3,5-P2 phosphatase (1-16:0, 2-16:1), cytoplasm, EC 3.1.3.-, 3.1.3.36
   H2O + 1-phosphatidyl-1D-myo-inositol 3,5-bisphosphate (1-16:0, 2-16:1) -> phosphate + 1-phosphatidyl-1D-myo-inositol 3-phosphate (1-16:0, 2-16:1)  (cytoplasm)
   Genes: NCAS0G02600 or G0V8S1_NAUCC

137. PI 3-P phosphatase (1-16:0, 2-16:1), cytoplasm, EC 3.1.3.-, 3.1.3.36, 3.1.3.64
   H2O + 1-phosphatidyl-1D-myo-inositol 3-phosphate (1-16:0, 2-16:1) -> phosphate + 1-phosphatidyl-1D-myo-inositol (1-16:0, 2-16:1)  (cytoplasm)
   Genes: NCAS0G02600 or G0VIM8_NAUCC or G0V8S1_NAUCC

138. PI 3,5-P2 phosphatase (1-16:1, 2-16:1), cytoplasm, EC 3.1.3.-, 3.1.3.36
   H2O + 1-phosphatidyl-1D-myo-inositol 3,5-bisphosphate (1-16:1, 2-16:1) -> phosphate + 1-phosphatidyl-1D-myo-inositol 3-phosphate (1-16:1, 2-16:1)  (cytoplasm)
   Genes: NCAS0G02600 or G0V8S1_NAUCC

139. PI 3-P phosphatase (1-16:1, 2-16:1), cytoplasm, EC 3.1.3.-, 3.1.3.36, 3.1.3.64
   H2O + 1-phosphatidyl-1D-myo-inositol 3-phosphate (1-16:1, 2-16:1) -> phosphate + 1-phosphatidyl-1D-myo-inositol (1-16:1, 2-16:1)  (cytoplasm)
   Genes: NCAS0G02600 or G0VIM8_NAUCC or G0V8S1_NAUCC

140. PI 3,5-P2 phosphatase (1-18:0, 2-16:1), cytoplasm, EC 3.1.3.-, 3.1.3.36
   H2O + 1-phosphatidyl-1D-myo-inositol 3,5-bisphosphate (1-18:0, 2-16:1) -> phosphate + 1-phosphatidyl-1D-myo-inositol 3-phosphate (1-18:0, 2-16:1)  (cytoplasm)
   Genes: NCAS0G02600 or G0V8S1_NAUCC

141. PI 3-P phosphatase (1-18:0, 2-16:1), cytoplasm, EC 3.1.3.-, 3.1.3.36, 3.1.3.64
   H2O + 1-phosphatidyl-1D-myo-inositol 3-phosphate (1-18:0, 2-16:1) -> phosphate + 1-phosphatidyl-1D-myo-inositol (1-18:0, 2-16:1)  (cytoplasm)
   Genes: NCAS0G02600 or G0VIM8_NAUCC or G0V8S1_NAUCC

142. PI 3,5-P2 phosphatase (1-18:1, 2-16:1), cytoplasm, EC 3.1.3.-, 3.1.3.36
   H2O + 1-phosphatidyl-1D-myo-inositol 3,5-bisphosphate (1-18:1, 2-16:1) -> phosphate + 1-phosphatidyl-1D-myo-inositol 3-phosphate (1-18:1, 2-16:1)  (cytoplasm)
   Genes: NCAS0G02600 or G0V8S1_NAUCC

143. PI 3-P phosphatase (1-18:1, 2-16:1), cytoplasm, EC 3.1.3.-, 3.1.3.36, 3.1.3.64
   H2O + 1-phosphatidyl-1D-myo-inositol 3-phosphate (1-18:1, 2-16:1) -> phosphate + 1-phosphatidyl-1D-myo-inositol (1-18:1, 2-16:1)  (cytoplasm)
   Genes: NCAS0G02600 or G0VIM8_NAUCC or G0V8S1_NAUCC

144. PI 3,5-P2 phosphatase (1-16:0, 2-18:1), cytoplasm, EC 3.1.3.-, 3.1.3.36
   H2O + 1-phosphatidyl-1D-myo-inositol 3,5-bisphosphate (1-16:0, 2-18:1) -> phosphate + 1-phosphatidyl-1D-myo-inositol 3-phosphate (1-16:0, 2-18:1)  (cytoplasm)
   Genes: NCAS0G02600 or G0V8S1_NAUCC

145. PI 3-P phosphatase (1-16:0, 2-18:1), cytoplasm, EC 3.1.3.-, 3.1.3.36, 3.1.3.64
   H2O + 1-phosphatidyl-1D-myo-inositol 3-phosphate (1-16:0, 2-18:1) -> phosphate + 1-phosphatidyl-1D-myo-inositol (1-16:0, 2-18:1)  (cytoplasm)
   Genes: NCAS0G02600 or G0VIM8_NAUCC or G0V8S1_NAUCC

146. PI 3,5-P2 phosphatase (1-16:1, 2-18:1), cytoplasm, EC 3.1.3.-, 3.1.3.36
   H2O + 1-phosphatidyl-1D-myo-inositol 3,5-bisphosphate (1-16:1, 2-18:1) -> phosphate + 1-phosphatidyl-1D-myo-inositol 3-phosphate (1-16:1, 2-18:1)  (cytoplasm)
   Genes: NCAS0G02600 or G0V8S1_NAUCC

147. PI 3-P phosphatase (1-16:1, 2-18:1), cytoplasm, EC 3.1.3.-, 3.1.3.36, 3.1.3.64
   H2O + 1-phosphatidyl-1D-myo-inositol 3-phosphate (1-16:1, 2-18:1) -> phosphate + 1-phosphatidyl-1D-myo-inositol (1-16:1, 2-18:1)  (cytoplasm)
   Genes: NCAS0G02600 or G0VIM8_NAUCC or G0V8S1_NAUCC

148. PI 3,5-P2 phosphatase (1-18:0, 2-18:1), cytoplasm, EC 3.1.3.-, 3.1.3.36
   H2O + 1-phosphatidyl-1D-myo-inositol 3,5-bisphosphate (1-18:0, 2-18:1) -> phosphate + 1-phosphatidyl-1D-myo-inositol 3-phosphate (1-18:0, 2-18:1)  (cytoplasm)
   Genes: NCAS0G02600 or G0V8S1_NAUCC

149. PI 3-P phosphatase (1-18:0, 2-18:1), cytoplasm, EC 3.1.3.-, 3.1.3.36, 3.1.3.64
   H2O + 1-phosphatidyl-1D-myo-inositol 3-phosphate (1-18:0, 2-18:1) -> phosphate + 1-phosphatidyl-1D-myo-inositol (1-18:0, 2-18:1)  (cytoplasm)
   Genes: NCAS0G02600 or G0VIM8_NAUCC or G0V8S1_NAUCC

150. PI 3,5-P2 phosphatase (1-18:1, 2-18:1), cytoplasm, EC 3.1.3.-, 3.1.3.36
   H2O + 1-phosphatidyl-1D-myo-inositol 3,5-bisphosphate (1-18:1, 2-18:1) -> phosphate + 1-phosphatidyl-1D-myo-inositol 3-phosphate (1-18:1, 2-18:1)  (cytoplasm)
   Genes: NCAS0G02600 or G0V8S1_NAUCC

151. PI 3-P phosphatase (1-18:1, 2-18:1), cytoplasm, EC 3.1.3.-, 3.1.3.36, 3.1.3.64
   H2O + 1-phosphatidyl-1D-myo-inositol 3-phosphate (1-18:1, 2-18:1) -> phosphate + 1-phosphatidyl-1D-myo-inositol (1-18:1, 2-18:1)  (cytoplasm)
   Genes: NCAS0G02600 or G0VIM8_NAUCC or G0V8S1_NAUCC

152. PI 4,5-P2 phosphatase (1-16:0, 2-16:1), cytoplasm, EC 3.1.3.-, 3.1.3.36
   H2O + 1-phosphatidyl-1D-myo-inositol 4,5-bisphosphate (1-16:0, 2-16:1) -> phosphate + 1-phosphatidyl-1D-myo-inositol 4-phosphate (1-16:0, 2-16:1)  (cytoplasm)
   Genes: NCAS0G02600 or G0V8S1_NAUCC

153. PI 4-P phosphatase (1-16:0, 2-16:1), cytoplasm, EC 3.1.3.-, 3.1.3.36
   H2O + 1-phosphatidyl-1D-myo-inositol 4-phosphate (1-16:0, 2-16:1) -> phosphate + 1-phosphatidyl-1D-myo-inositol (1-16:0, 2-16:1)  (cytoplasm)
   Genes: NCAS0G02600 or G0V8S1_NAUCC

154. PI 4,5-P2 phosphatase (1-16:1, 2-16:1), cytoplasm, EC 3.1.3.-, 3.1.3.36
   H2O + 1-phosphatidyl-1D-myo-inositol 4,5-bisphosphate (1-16:1, 2-16:1) -> phosphate + 1-phosphatidyl-1D-myo-inositol 4-phosphate (1-16:1, 2-16:1)  (cytoplasm)
   Genes: NCAS0G02600 or G0V8S1_NAUCC

155. PI 4-P phosphatase (1-16:1, 2-16:1), cytoplasm, EC 3.1.3.-, 3.1.3.36
   H2O + 1-phosphatidyl-1D-myo-inositol 4-phosphate (1-16:1, 2-16:1) -> phosphate + 1-phosphatidyl-1D-myo-inositol (1-16:1, 2-16:1)  (cytoplasm)
   Genes: NCAS0G02600 or G0V8S1_NAUCC

156. PI 4,5-P2 phosphatase (1-18:0, 2-16:1), cytoplasm, EC 3.1.3.-, 3.1.3.36
   H2O + 1-phosphatidyl-1D-myo-inositol 4,5-bisphosphate (1-18:0, 2-16:1) -> phosphate + 1-phosphatidyl-1D-myo-inositol 4-phosphate (1-18:0, 2-16:1)  (cytoplasm)
   Genes: NCAS0G02600 or G0V8S1_NAUCC

157. PI 4-P phosphatase (1-18:0, 2-16:1), cytoplasm, EC 3.1.3.-, 3.1.3.36
   H2O + 1-phosphatidyl-1D-myo-inositol 4-phosphate (1-18:0, 2-16:1) -> phosphate + 1-phosphatidyl-1D-myo-inositol (1-18:0, 2-16:1)  (cytoplasm)
   Genes: NCAS0G02600 or G0V8S1_NAUCC

158. PI 4,5-P2 phosphatase (1-18:1, 2-16:1), cytoplasm, EC 3.1.3.-, 3.1.3.36
   H2O + 1-phosphatidyl-1D-myo-inositol 4,5-bisphosphate (1-18:1, 2-16:1) -> phosphate + 1-phosphatidyl-1D-myo-inositol 4-phosphate (1-18:1, 2-16:1)  (cytoplasm)
   Genes: NCAS0G02600 or G0V8S1_NAUCC

159. PI 4-P phosphatase (1-18:1, 2-16:1), cytoplasm, EC 3.1.3.-, 3.1.3.36
   H2O + 1-phosphatidyl-1D-myo-inositol 4-phosphate (1-18:1, 2-16:1) -> phosphate + 1-phosphatidyl-1D-myo-inositol (1-18:1, 2-16:1)  (cytoplasm)
   Genes: NCAS0G02600 or G0V8S1_NAUCC

160. PI 4,5-P2 phosphatase (1-16:0, 2-18:1), cytoplasm, EC 3.1.3.-, 3.1.3.36
   H2O + 1-phosphatidyl-1D-myo-inositol 4,5-bisphosphate (1-16:0, 2-18:1) -> phosphate + 1-phosphatidyl-1D-myo-inositol 4-phosphate (1-16:0, 2-18:1)  (cytoplasm)
   Genes: NCAS0G02600 or G0V8S1_NAUCC

161. PI 4-P phosphatase (1-16:0, 2-18:1), cytoplasm, EC 3.1.3.-, 3.1.3.36
   H2O + 1-phosphatidyl-1D-myo-inositol 4-phosphate (1-16:0, 2-18:1) -> phosphate + 1-phosphatidyl-1D-myo-inositol (1-16:0, 2-18:1)  (cytoplasm)
   Genes: NCAS0G02600 or G0V8S1_NAUCC

162. PI 4,5-P2 phosphatase (1-16:1, 2-18:1), cytoplasm, EC 3.1.3.-, 3.1.3.36
   H2O + 1-phosphatidyl-1D-myo-inositol 4,5-bisphosphate (1-16:1, 2-18:1) -> phosphate + 1-phosphatidyl-1D-myo-inositol 4-phosphate (1-16:1, 2-18:1)  (cytoplasm)
   Genes: NCAS0G02600 or G0V8S1_NAUCC

163. PI 4-P phosphatase (1-16:1, 2-18:1), cytoplasm, EC 3.1.3.-, 3.1.3.36
   H2O + 1-phosphatidyl-1D-myo-inositol 4-phosphate (1-16:1, 2-18:1) -> phosphate + 1-phosphatidyl-1D-myo-inositol (1-16:1, 2-18:1)  (cytoplasm)
   Genes: NCAS0G02600 or G0V8S1_NAUCC

164. PI 4,5-P2 phosphatase (1-18:0, 2-18:1), cytoplasm, EC 3.1.3.-, 3.1.3.36
   H2O + 1-phosphatidyl-1D-myo-inositol 4,5-bisphosphate (1-18:0, 2-18:1) -> phosphate + 1-phosphatidyl-1D-myo-inositol 4-phosphate (1-18:0, 2-18:1)  (cytoplasm)
   Genes: NCAS0G02600 or G0V8S1_NAUCC

165. PI 4-P phosphatase (1-18:0, 2-18:1), cytoplasm, EC 3.1.3.-, 3.1.3.36
   H2O + 1-phosphatidyl-1D-myo-inositol 4-phosphate (1-18:0, 2-18:1) -> phosphate + 1-phosphatidyl-1D-myo-inositol (1-18:0, 2-18:1)  (cytoplasm)
   Genes: NCAS0G02600 or G0V8S1_NAUCC

166. PI 4,5-P2 phosphatase (1-18:1, 2-18:1), cytoplasm, EC 3.1.3.-, 3.1.3.36
   H2O + 1-phosphatidyl-1D-myo-inositol 4,5-bisphosphate (1-18:1, 2-18:1) -> phosphate + 1-phosphatidyl-1D-myo-inositol 4-phosphate (1-18:1, 2-18:1)  (cytoplasm)
   Genes: NCAS0G02600 or G0V8S1_NAUCC

167. PI 4-P phosphatase (1-18:1, 2-18:1), cytoplasm, EC 3.1.3.-, 3.1.3.36
   H2O + 1-phosphatidyl-1D-myo-inositol 4-phosphate (1-18:1, 2-18:1) -> phosphate + 1-phosphatidyl-1D-myo-inositol (1-18:1, 2-18:1)  (cytoplasm)
   Genes: NCAS0G02600 or G0V8S1_NAUCC

168. PI synthase (1-16:0, 2-16:1), ER membrane (No1)
   CDP-diacylglycerol (1-16:0, 2-16:1) [endoplasmic reticulum membrane] + myo-inositol [endoplasmic reticulum membrane] + 0.00061275 prot_G0V8B6 [cytoplasm] -> H+ [endoplasmic reticulum membrane] + CMP [endoplasmic reticulum membrane] + 1-phosphatidyl-1D-myo-inositol (1-16:0, 2-16:1) [endoplasmic reticulum membrane]
   Genes: G0V8B6_NAUCC

169. PI synthase (1-16:1, 2-16:1), ER membrane (No1)
   CDP-diacylglycerol (1-16:1, 2-16:1) [endoplasmic reticulum membrane] + myo-inositol [endoplasmic reticulum membrane] + 0.00061275 prot_G0V8B6 [cytoplasm] -> H+ [endoplasmic reticulum membrane] + CMP [endoplasmic reticulum membrane] + 1-phosphatidyl-1D-myo-inositol (1-16:1, 2-16:1) [endoplasmic reticulum membrane]
   Genes: G0V8B6_NAUCC

170. PI synthase (1-18:0, 2-16:1), ER membrane (No1)
   CDP-diacylglycerol (1-18:0, 2-16:1) [endoplasmic reticulum membrane] + myo-inositol [endoplasmic reticulum membrane] + 0.00061275 prot_G0V8B6 [cytoplasm] -> H+ [endoplasmic reticulum membrane] + CMP [endoplasmic reticulum membrane] + 1-phosphatidyl-1D-myo-inositol (1-18:0, 2-16:1) [endoplasmic reticulum membrane]
   Genes: G0V8B6_NAUCC

171. PI synthase (1-18:1, 2-16:1), ER membrane (No1)
   CDP-diacylglycerol (1-18:1, 2-16:1) [endoplasmic reticulum membrane] + myo-inositol [endoplasmic reticulum membrane] + 0.00061275 prot_G0V8B6 [cytoplasm] -> H+ [endoplasmic reticulum membrane] + CMP [endoplasmic reticulum membrane] + 1-phosphatidyl-1D-myo-inositol (1-18:1, 2-16:1) [endoplasmic reticulum membrane]
   Genes: G0V8B6_NAUCC

172. PI synthase (1-16:0, 2-18:1), ER membrane (No1)
   CDP-diacylglycerol (1-16:0, 2-18:1) [endoplasmic reticulum membrane] + myo-inositol [endoplasmic reticulum membrane] + 0.00061275 prot_G0V8B6 [cytoplasm] -> H+ [endoplasmic reticulum membrane] + CMP [endoplasmic reticulum membrane] + 1-phosphatidyl-1D-myo-inositol (1-16:0, 2-18:1) [endoplasmic reticulum membrane]
   Genes: G0V8B6_NAUCC

173. PI synthase (1-16:1, 2-18:1), ER membrane (No1)
   CDP-diacylglycerol (1-16:1, 2-18:1) [endoplasmic reticulum membrane] + myo-inositol [endoplasmic reticulum membrane] + 0.00061275 prot_G0V8B6 [cytoplasm] -> H+ [endoplasmic reticulum membrane] + CMP [endoplasmic reticulum membrane] + 1-phosphatidyl-1D-myo-inositol (1-16:1, 2-18:1) [endoplasmic reticulum membrane]
   Genes: G0V8B6_NAUCC

174. PI synthase (1-18:0, 2-18:1), ER membrane (No1)
   CDP-diacylglycerol (1-18:0, 2-18:1) [endoplasmic reticulum membrane] + myo-inositol [endoplasmic reticulum membrane] + 0.00061275 prot_G0V8B6 [cytoplasm] -> H+ [endoplasmic reticulum membrane] + CMP [endoplasmic reticulum membrane] + 1-phosphatidyl-1D-myo-inositol (1-18:0, 2-18:1) [endoplasmic reticulum membrane]
   Genes: G0V8B6_NAUCC

175. PI synthase (1-18:1, 2-18:1), ER membrane (No1)
   CDP-diacylglycerol (1-18:1, 2-18:1) [endoplasmic reticulum membrane] + myo-inositol [endoplasmic reticulum membrane] + 0.00061275 prot_G0V8B6 [cytoplasm] -> H+ [endoplasmic reticulum membrane] + CMP [endoplasmic reticulum membrane] + 1-phosphatidyl-1D-myo-inositol (1-18:1, 2-18:1) [endoplasmic reticulum membrane]
   Genes: G0V8B6_NAUCC

176. PI 4,5-P2 phospholipase C (1-16:0, 2-16:1), cytoplasm (No1)
   H2O + 1-phosphatidyl-1D-myo-inositol 4,5-bisphosphate (1-16:0, 2-16:1) + 3.2023e-07 prot_G0VE13 -> H+ + diglyceride (1-16:0, 2-16:1) + 1D-myo-inositol 1,4,5-trisphosphate  (cytoplasm)
   Genes: G0VE13_NAUCC

177. PI 4,5-P2 phospholipase C (1-16:1, 2-16:1), cytoplasm (No1)
   H2O + 1-phosphatidyl-1D-myo-inositol 4,5-bisphosphate (1-16:1, 2-16:1) + 3.2023e-07 prot_G0VE13 -> H+ + 1D-myo-inositol 1,4,5-trisphosphate + diglyceride (1-16:1, 2-16:1)  (cytoplasm)
   Genes: G0VE13_NAUCC

178. PI 4,5-P2 phospholipase C (1-18:0, 2-16:1), cytoplasm (No1)
   H2O + 1-phosphatidyl-1D-myo-inositol 4,5-bisphosphate (1-18:0, 2-16:1) + 3.2023e-07 prot_G0VE13 -> H+ + 1D-myo-inositol 1,4,5-trisphosphate + diglyceride (1-18:0, 2-16:1)  (cytoplasm)
   Genes: G0VE13_NAUCC

179. PI 4,5-P2 phospholipase C (1-18:1, 2-16:1), cytoplasm (No1)
   H2O + 1-phosphatidyl-1D-myo-inositol 4,5-bisphosphate (1-18:1, 2-16:1) + 3.2023e-07 prot_G0VE13 -> H+ + 1D-myo-inositol 1,4,5-trisphosphate + diglyceride (1-18:1, 2-16:1)  (cytoplasm)
   Genes: G0VE13_NAUCC

180. PI 4,5-P2 phospholipase C (1-16:0, 2-18:1), cytoplasm (No1)
   H2O + 1-phosphatidyl-1D-myo-inositol 4,5-bisphosphate (1-16:0, 2-18:1) + 3.2023e-07 prot_G0VE13 -> H+ + 1D-myo-inositol 1,4,5-trisphosphate + diglyceride (1-16:0, 2-18:1)  (cytoplasm)
   Genes: G0VE13_NAUCC

181. PI 4,5-P2 phospholipase C (1-16:1, 2-18:1), cytoplasm (No1)
   H2O + 1-phosphatidyl-1D-myo-inositol 4,5-bisphosphate (1-16:1, 2-18:1) + 3.2023e-07 prot_G0VE13 -> H+ + 1D-myo-inositol 1,4,5-trisphosphate + diglyceride (1-16:1, 2-18:1)  (cytoplasm)
   Genes: G0VE13_NAUCC

182. PI 4,5-P2 phospholipase C (1-18:0, 2-18:1), cytoplasm (No1)
   H2O + 1-phosphatidyl-1D-myo-inositol 4,5-bisphosphate (1-18:0, 2-18:1) + 3.2023e-07 prot_G0VE13 -> H+ + 1D-myo-inositol 1,4,5-trisphosphate + diglyceride (1-18:0, 2-18:1)  (cytoplasm)
   Genes: G0VE13_NAUCC

183. PI 4,5-P2 phospholipase C (1-18:1, 2-18:1), cytoplasm (No1)
   H2O + 1-phosphatidyl-1D-myo-inositol 4,5-bisphosphate (1-18:1, 2-18:1) + 3.2023e-07 prot_G0VE13 -> H+ + 1D-myo-inositol 1,4,5-trisphosphate + diglyceride (1-18:1, 2-18:1)  (cytoplasm)
   Genes: G0VE13_NAUCC

184. triose-phosphate isomerase (No1)
   dihydroxyacetone phosphate + 5.5556e-07 prot_G0V834 -> glyceraldehyde 3-phosphate  (cytoplasm)
   Genes: G0V834_NAUCC

185. triose-phosphate isomerase (reversible) (No1)
   glyceraldehyde 3-phosphate + 1.6633e-08 prot_G0V834 -> dihydroxyacetone phosphate  (cytoplasm)
   Genes: G0V834_NAUCC

Subsystem: Inositol phosphate metabolism